# RNA processing > pre-mRNA splicing > U2-type-intron-specific major spliceosome > U2 small nuclear ribonucleoprotein particle (snRNP) > U2AF pre-RNA splicing auxiliary factor heterodimer > small subunit U2AF1/U2AF35

Organism: Salvia bowleyana
Source: MapMan bin assignment (PLAZA 5.0)

Genes assigned to this bin (1):
- SalBow3G0056

Identifier: 16.2.1.2.11.1
Parent bin: RNA processing > pre-mRNA splicing > U2-type-intron-specific major spliceosome > U2 small nuclear ribonucleoprotein particle (snRNP) > U2AF pre-RNA splicing auxiliary factor heterodimer
